A KEGG organism pathway
Organism: Halorhabdus tiamatea (Prokaryotes > Archaea > Methanobacteriota > Halorhabdus)
Derived from the reference map by orthology, which does not show that the pathway is active here.
Only part of this genome's gene assignments is listed here.

[Reactions]
- L-Tyrosine => L-Tyrosyl-tRNA(Tyr). ATP + L-Tyrosine + tRNA(Tyr) <=> AMP + Diphosphate + L-Tyrosyl-tRNA(Tyr) (R02918, EC 6.1.1.1). Catalysed by tyrosyl-tRNA synthetase: HTIA_2294.
- L-Alanine => L-Alanyl-tRNA. ATP + L-Alanine + tRNA(Ala) <=> AMP + Diphosphate + L-Alanyl-tRNA (R03038, EC 6.1.1.7). Catalysed by alanyl-tRNA synthetase: HTIA_1735.
- L-Arginine => L-Arginyl-tRNA(Arg). ATP + L-Arginine + tRNA(Arg) <=> AMP + Diphosphate + L-Arginyl-tRNA(Arg) (R03646, EC 6.1.1.19). Catalysed by arginyl-tRNA synthetase: HTIA_1663.
- L-Aspartate => L-Aspartyl-tRNA(Asn). ATP + L-Aspartate + tRNA(Asn) <=> AMP + Diphosphate + L-Aspartyl-tRNA(Asn) (R03647, EC 6.1.1.23). Catalysed by nondiscriminating aspartyl-tRNA synthetase: HTIA_2475.
- L-Asparaginyl-tRNA(Asn) => L-Aspartyl-tRNA(Asn). L-Asparaginyl-tRNA(Asn) + L-Glutamate + Orthophosphate + ADP <=> L-Aspartyl-tRNA(Asn) + L-Glutamine + ATP + H2O (R04212, EC 6.3.5.6). Catalysed by aspartyl-tRNA(Asn)/glutamyl-tRNA(Gln) amidotransferase subunit A: HTIA_0043; aspartyl-tRNA(Asn)/glutamyl-tRNA(Gln) amidotransferase subunit B: HTIA_2481; aspartyl-tRNA(Asn)/glutamyl-tRNA(Gln) amidotransferase subunit C: HTIA_0042.
- L-Cysteine => L-Cysteinyl-tRNA(Cys). ATP + L-Cysteine + tRNA(Cys) <=> AMP + Diphosphate + L-Cysteinyl-tRNA(Cys) (R03650, EC 6.1.1.16). Catalysed by cysteinyl-tRNA synthetase: HTIA_0011.
- Glutaminyl-tRNA => L-Glutamyl-tRNA(Gln). Glutaminyl-tRNA + L-Glutamate + Orthophosphate + ADP <=> L-Glutamyl-tRNA(Gln) + L-Glutamine + ATP + H2O (R03905, EC 6.3.5.7). Catalysed by aspartyl-tRNA(Asn)/glutamyl-tRNA(Gln) amidotransferase subunit A: HTIA_0043; aspartyl-tRNA(Asn)/glutamyl-tRNA(Gln) amidotransferase subunit B: HTIA_2481; aspartyl-tRNA(Asn)/glutamyl-tRNA(Gln) amidotransferase subunit C: HTIA_0042; glutamyl-tRNA(Gln) amidotransferase subunit E: HTIA_2397; glutamyl-tRNA(Gln) amidotransferase subunit D: HTIA_0244.
- Glycine => Glycyl-tRNA(Gly). ATP + Glycine + tRNA(Gly) <=> AMP + Diphosphate + Glycyl-tRNA(Gly) (R03654, EC 6.1.1.14). Catalysed by glycyl-tRNA synthetase: HTIA_1550.
- L-Histidine => L-Histidyl-tRNA(His). ATP + L-Histidine + tRNA(His) <=> AMP + Diphosphate + L-Histidyl-tRNA(His) (R03655, EC 6.1.1.21). Catalysed by histidyl-tRNA synthetase: HTIA_1675.
- L-Isoleucine => L-Isoleucyl-tRNA(Ile). ATP + L-Isoleucine + tRNA(Ile) <=> AMP + Diphosphate + L-Isoleucyl-tRNA(Ile) (R03656, EC 6.1.1.5). Catalysed by isoleucyl-tRNA synthetase: HTIA_1840.
- L-Lysine => L-Lysyl-tRNA. ATP + L-Lysine + tRNA(Lys) <=> AMP + Diphosphate + L-Lysyl-tRNA (R03658, EC 6.1.1.6). Catalysed by lysyl-tRNA synthetase, class I: HTIA_1685.
- L-Methionine => L-Methionyl-tRNA. ATP + L-Methionine + tRNA(Met) <=> AMP + Diphosphate + L-Methionyl-tRNA (R03659, EC 6.1.1.10). Catalysed by methionyl-tRNA synthetase: HTIA_2589.
- L-Phenylalanine => L-Phenylalanyl-tRNA(Phe). ATP + L-Phenylalanine + tRNA(Phe) <=> AMP + Diphosphate + L-Phenylalanyl-tRNA(Phe) (R03660, EC 6.1.1.20). Catalysed by phenylalanyl-tRNA synthetase alpha chain: HTIA_1385; phenylalanyl-tRNA synthetase beta chain: HTIA_1384.
- L-Proline => L-Prolyl-tRNA(Pro). ATP + L-Proline + tRNA(Pro) <=> AMP + Diphosphate + L-Prolyl-tRNA(Pro) (R03661, EC 6.1.1.15). Catalysed by prolyl-tRNA synthetase: HTIA_2437.
- L-Serine => L-Seryl-tRNA(Ser). ATP + L-Serine + tRNA(Ser) <=> AMP + Diphosphate + L-Seryl-tRNA(Ser) (R03662, EC 6.1.1.11). Catalysed by seryl-tRNA synthetase: HTIA_1345.
- L-Threonine => L-Threonyl-tRNA(Thr). ATP + L-Threonine + tRNA(Thr) <=> AMP + Diphosphate + L-Threonyl-tRNA(Thr) (R03663, EC 6.1.1.3). Catalysed by threonyl-tRNA synthetase: HTIA_0311.
- L-Tryptophan => L-Tryptophanyl-tRNA(Trp). ATP + L-Tryptophan + tRNA(Trp) <=> AMP + Diphosphate + L-Tryptophanyl-tRNA(Trp) (R03664, EC 6.1.1.2). Catalysed by tryptophanyl-tRNA synthetase: HTIA_1387.
- L-Valine => L-Valyl-tRNA(Val). ATP + L-Valine + tRNA(Val) <=> AMP + Diphosphate + L-Valyl-tRNA(Val) (R03665, EC 6.1.1.9). Catalysed by valyl-tRNA synthetase: HTIA_0199.
- L-Aspartate => L-Aspartyl-tRNA(Asp). tRNA(Asp) + L-Aspartate + ATP <=> L-Aspartyl-tRNA(Asp) + Diphosphate + AMP (R05577, EC 6.1.1.23). Catalysed by nondiscriminating aspartyl-tRNA synthetase: HTIA_2475.
- L-Glutamate => L-Glutamyl-tRNA(Glu). tRNA(Glu) + L-Glutamate + ATP <=> L-Glutamyl-tRNA(Glu) + Diphosphate + AMP (R05578, EC 6.1.1.17). Catalysed by glutamyl-tRNA synthetase: HTIA_1629.
- L-Serine => L-Seryl-tRNA(Sec). ATP + L-Serine + tRNA(Sec) <=> AMP + Diphosphate + L-Seryl-tRNA(Sec) (R08218, EC 6.1.1.11). Catalysed by seryl-tRNA synthetase: HTIA_1345.

[Other genes on the map]
- HTIA_1999: tRNA Asn [K14220]
- HTIA_0677: tRNA Asp [K14221]
- HTIA_1374: tRNA Cys [K14222]
- HTIA_0897: tRNA-Gln [K14223]
- HTIA_1408: tRNA His [K14226]
- HTIA_1985: tRNA Ile [K14227]
- HTIA_0335: tRNA-Leu [K14228]
- HTIA_1852: tRNA Phe [K14231]
- HTIA_2532: tRNA Trp [K14235]
- HTIA_2136: tRNA Tyr [K14236]

The pathway described above: Aminoacyl-tRNA biosynthesis - Halorhabdus tiamatea
KEGG pathway hti00970
Class: Genetic Information Processing > Translation
